Organism: Physcomitrium patens
Source: MapMan bin assignment (PLAZA 5.0)

Ring Complex (15):
- LOC112291931 (gamma-tubulin complex component 4)
- LOC112273014 (gamma-tubulin complex component 3)
- LOC112288988 (uncharacterized LOC112288988)
- LOC112290340 (uncharacterized LOC112290340)
- LOC112277937 (protein NEDD1)
- LOC112290614 (protein NEDD1)
- LOC112286005 (gamma-tubulin complex component 2)
- LOC112280687 (protein NEDD1)
- Pp3c13_20560
- Pp3c13_20568
- LOC112276873 (gamma-tubulin complex component 3)
- LOC112275936 (gamma-tubulin complex component 2)
- LOC112274732 (tubulin gamma chain)
- LOC112272805 (tubulin gamma chain)
- LOC112281374 (protein NEDD1)

Augmin Ring Complex recruiting complex (15):
- LOC112272928 (AUGMIN subunit 3)
- LOC112273910 (AUGMIN subunit 7)
- LOC112280625 (AUGMIN subunit 6)
- LOC112280999 (AUGMIN subunit 6)
- LOC112284073 (AUGMIN subunit 2)
- LOC112287021 (AUGMIN subunit 1)
- LOC112287628 (AUGMIN subunit 5)
- LOC112290656 (mitotic-spindle organizing protein 1)
- LOC112292385 (AUGMIN subunit 5)
- LOC112294011 (AUGMIN subunit 4)
- LOC141046009 (mitotic-spindle organizing protein 1-like)
- Pp3c13_14720
- Pp3c13_14730
- Pp3c9_9760
- Pp3c9_9870

CCT-interacting folding cofactor (1):
LOC112294848

MapMan bin: Cytoskeleton organisation > microtubular network > microtubule Tubulin heterodimer formation
Identifier: 20.1.2
Parent bin: Cytoskeleton organisation > microtubular network
Child terms with annotated genes: Cytoskeleton organisation > microtubular network > microtubule Tubulin heterodimer formation > gamma-Tubulin Ring Complex (gamma-TuRC) (15); Cytoskeleton organisation > microtubular network > microtubule Tubulin heterodimer formation > Augmin gamma-Tubulin Ring Complex recruiting complex (15); Cytoskeleton organisation > microtubular network > microtubule Tubulin heterodimer formation > CCT-interacting tubulin folding cofactor (PLP3) (1)
